A KEGG organism pathway
Organism: Streptomyces solicathayae (Prokaryotes > Bacteria > Actinomycetota > Streptomyces)
The steps and any description are KEGG's general ones. This genome's genes are matched to them by orthology.
Only part of this genome's gene assignments is listed here.

[Reactions]
- Palmitoyl-CoA => Hexadecanoic acid. Palmitoyl-CoA + H2O <=> CoA + Hexadecanoic acid (R01274, EC 3.1.2.20). Catalysed by acyl-CoA thioesterase II: R2D22_31855.

Name of this pathway: Biosynthesis of unsaturated fatty acids - Streptomyces solicathayae
KEGG pathway ssli01040
Class: Metabolism > Lipid metabolism
